Organism: Qingshengfaniella alkalisoli. Proteins placed by automatic annotation (unreviewed entries).

Sub-pathway: L-seryl-tRNA(Sec) from L-serine and tRNA(Sec)
Step 1 of 1: serine--tRNA ligase (EC 6.1.1.11). Genes: serS (FPZ52_04665, A0A5B8IWR1)
  tRNA(Ser) + L-serine + ATP = L-seryl-tRNA(Ser) + AMP + diphosphate + H(+) [RHEA:12292]
  tRNA(Sec) + L-serine + ATP = L-seryl-tRNA(Sec) + AMP + diphosphate + H(+) [RHEA:42580]

Pathway: selenocysteinyl-tRNA(Sec) biosynthesis (aminoacyl-trna biosynthesis) in Qingshengfaniella alkalisoli.
